Organism: Aphanothece hegewaldii CCALA 016. Proteins placed by automatic annotation (unreviewed entries).

Sub-pathway: D-alanine from L-alanine
Step 1 of 1: alanine racemase (EC 5.1.1.1). Genes: C7H19_04875 (A0A2T1M1F9)
  L-alanine = D-alanine [RHEA:20249]

Pathway: D-alanine biosynthesis (amino-acid biosynthesis) in Aphanothece hegewaldii CCALA 016.
